Folate biosynthesis in Saccharomyces cerevisiae S288C
Subsystem of allMatrix (Yeast-Species-GEMs, otherchanges), a genome-scale metabolic model of Saccharomyces cerevisiae S288C. It holds 12 reactions and 9 genes.

reaction | equation | compartment | EC | gene rule | PMID
4-amino-4-deoxychorismate synthase | chorismate + L-glutamine => 4-amino-4-deoxychorismate + L-glutamate | cytoplasm | 2.6.1.85 | ABZ1 [YNR033W] | -
dihydrofolate synthase | 7,8-dihydropteroate + ATP + L-glutamate => ADP + dihydrofolic acid + H+ + phosphate | cytoplasm | 6.3.2.12 | FOL3 [YMR113W] | -
dihydrofolate reductase | dihydrofolic acid + H+ + NADPH => NADP(+) + THF | cytoplasm | 1.5.1.3 | DFR1 [YOR236W] | -
tetrahydrofolate:L-glutamate gamma-ligase (ADP-forming) | ATP + L-glutamate + THF <=> 5,6,7,8-tetrahydrofolyl-L-glutamic acid + ADP + H+ + phosphate | cytoplasm | 6.3.2.17 | RMA1 [YKL132C] or MET7 [YOR241W] | -
dihydrofolate reductase | dihydrofolic acid + H+ + NADPH => NADP(+) + THF | mitochondrion | 1.5.1.3 | DFR1 [YOR236W] | -
dihydroneopterin aldolase | 7,8-dihydroneopterin => 2-amino-6-(hydroxymethyl)-7,8-dihydropteridin-4-ol + glycolaldehyde | mitochondrion | 2.5.1.15, 2.7.6.3, 4.1.2.25 | FOL1 [YNL256W] | -
2-amino-4-hydroxy-6-hydroxymethyldihydropteridine diphosphokinase | 2-amino-6-(hydroxymethyl)-7,8-dihydropteridin-4-ol + ATP => (2-amino-4-hydroxy-7,8-dihydropteridin-6-yl)methyl trihydrogen diphosphate + AMP + H+ | mitochondrion | 2.5.1.15, 2.7.6.3, 4.1.2.25 | FOL1 [YNL256W] | -
dihydropteroate synthase | (2-amino-4-hydroxy-7,8-dihydropteridin-6-yl)methyl trihydrogen diphosphate + 4-aminobenzoate => 7,8-dihydropteroate + diphosphate | mitochondrion | 2.5.1.15, 2.7.6.3, 4.1.2.25 | FOL1 [YNL256W] | -
dihydropteroate synthase | 2-amino-6-(hydroxymethyl)-7,8-dihydropteridin-4-ol + 4-aminobenzoate => 7,8-dihydropteroate + H2O | mitochondrion | 2.5.1.15, 2.7.6.3, 4.1.2.25 | FOL1 [YNL256W] | -
GTP cyclohydrolase I | GTP + H2O => 7,8-dihydroneopterin 3'-triphosphate + formate + H+ | cytoplasm | 3.5.4.16 | FOL2 [YGR267C] | -
alkaline phosphatase (dihydroneopterin) | 7,8-dihydroneopterin 3'-triphosphate + 3 H2O => 7,8-dihydroneopterin + 2 H+ + 3 phosphate | cytoplasm | 3.1.3.1, 3.1.3.54, 3.1.7.6 | PHO8 [YDR481C] | -
GTP cyclohydrolase II | GTP + 3 H2O => 2,5-diamino-4-hydroxy-6-(5-phosphoribosylamino)pyrimidine + diphosphate + formate + 2 H+ | cytoplasm | 3.5.4.25 | RIB1 [YBL033C] | -

Genes: FOL1, ABZ1, PHO8, DFR1, FOL3, FOL2, RIB1, RMA1, MET7